# Histidine metabolism - Francisella halioticida
KEGG pathway fha00340
Organism: Francisella halioticida (Prokaryotes > Bacteria > other Gammaproteobacteria > Francisella)
Derived from the reference map by orthology, which does not show that the pathway is active here.
Class: Metabolism > Amino acid metabolism

## Histidine biosynthesis, PRPP => histidine (module M00026, complete in this genome)
1) 5-Phospho-alpha-D-ribose 1-diphosphate <=> 1-(5-Phospho-D-ribosyl)-ATP. 1-(5-Phospho-D-ribosyl)-ATP + Diphosphate <=> ATP + 5-Phospho-alpha-D-ribose 1-diphosphate (R01071, EC 2.4.2.17). Catalysed by ATP phosphoribosyltransferase: CDV26_04085.
2) 1-(5-Phospho-D-ribosyl)-ATP => Phosphoribosyl-AMP. 1-(5-Phospho-D-ribosyl)-ATP + H2O <=> Phosphoribosyl-AMP + Diphosphate (R04035, EC 3.6.1.31). Catalysed by phosphoribosyl-AMP cyclohydrolase / phosphoribosyl-ATP pyrophosphohydrolase: CDV26_04120.
3) Phosphoribosyl-AMP => 5-(5-Phospho-D-ribosylaminoformimino)-1-(5-phosphoribosyl)-imidazole-4-carboxamide. Phosphoribosyl-AMP + H2O <=> 5-(5-Phospho-D-ribosylaminoformimino)-1-(5-phosphoribosyl)-imidazole-4-carboxamide (R04037, EC 3.5.4.19). Catalysed by phosphoribosyl-AMP cyclohydrolase / phosphoribosyl-ATP pyrophosphohydrolase: CDV26_04120.
4) 5-(5-Phospho-D-ribosylaminoformimino)-1-(5-phosphoribosyl)-imidazole-4-carboxamide <=> N-(5'-Phospho-D-1'-ribulosylformimino)-5-amino-1-(5''-phospho-D-ribosyl)-4-imidazolecarboxamide (R04640, EC 5.3.1.16). Catalysed by phosphoribosylformimino-5-aminoimidazole carboxamide ribotide isomerase: hisA (CDV26_04110).
5) N-(5'-Phospho-D-1'-ribulosylformimino)-5-amino-1-(5''-phospho-D-ribosyl)-4-imidazolecarboxamide => D-erythro-1-(Imidazol-4-yl)glycerol 3-phosphate. N-(5'-Phospho-D-1'-ribulosylformimino)-5-amino-1-(5''-phospho-D-ribosyl)-4-imidazolecarboxamide + L-Glutamine <=> D-erythro-1-(Imidazol-4-yl)glycerol 3-phosphate + 1-(5'-Phosphoribosyl)-5-amino-4-imidazolecarboxamide + L-Glutamate (R04558, EC 4.3.2.10). Catalysed by imidazole glycerol-phosphate synthase subunit HisF: CDV26_04115, CDV26_09090; imidazole glycerol-phosphate synthase subunit HisH: hisH (CDV26_04105), hisH (CDV26_09095).
6) D-erythro-1-(Imidazol-4-yl)glycerol 3-phosphate => 3-(Imidazol-4-yl)-2-oxopropyl phosphate. D-erythro-1-(Imidazol-4-yl)glycerol 3-phosphate <=> 3-(Imidazol-4-yl)-2-oxopropyl phosphate + H2O (R03457, EC 4.2.1.19). Catalysed by imidazoleglycerol-phosphate dehydratase / histidinol-phosphatase: CDV26_04100.
7) 3-(Imidazol-4-yl)-2-oxopropyl phosphate <=> L-Histidinol phosphate. L-Histidinol phosphate + 2-Oxoglutarate <=> 3-(Imidazol-4-yl)-2-oxopropyl phosphate + L-Glutamate (R03243, EC 2.6.1.9). Catalysed by histidinol-phosphate aminotransferase: hisC (CDV26_04095).
8) L-Histidinol phosphate => L-Histidinol. L-Histidinol phosphate + H2O <=> L-Histidinol + Orthophosphate (R03013, EC 3.1.3.15). Catalysed by imidazoleglycerol-phosphate dehydratase / histidinol-phosphatase: CDV26_04100.
9) L-Histidinol => L-Histidinal. L-Histidinol + NAD+ <=> L-Histidinal + NADH + H+ (R03012, EC 1.1.1.23). Catalysed by histidinol dehydrogenase: hisD (CDV26_04090).
10) L-Histidinal => L-Histidine. L-Histidinal + H2O + NAD+ <=> L-Histidine + NADH + H+ (R01163, EC 1.1.1.23). Catalysed by histidinol dehydrogenase: hisD.

## Further reactions
- L-Glutamate + L-Cysteine => gamma-L-Glutamyl-L-cysteine. ATP + L-Glutamate + L-Cysteine <=> ADP + Orthophosphate + gamma-L-Glutamyl-L-cysteine (R00894, EC 6.3.2.2). Catalysed by glutamate---cysteine ligase: gshA (CDV26_02550).

## Modules complete in this genome
- Histidine biosynthesis, PRPP => histidine (M00026)
